Pathway: Tryptophan metabolism - Photobacterium ganghwense
KEGG pathway pgh00380
Organism: Photobacterium ganghwense (Prokaryotes > Bacteria > other Gammaproteobacteria > Photobacterium)
The steps and any description are KEGG's general ones. This genome's genes are matched to them by orthology.
Only part of this genome's gene assignments is listed here.
Class: Metabolism > Amino acid metabolism

[Reactions]
- L-Tryptophan => Indole. L-Tryptophan + H2O <=> Indole + Pyruvate + Ammonia (R00673, EC 4.1.99.1). Catalysed by tryptophanase: tnaA (FH974_23495), FH974_23590.
- 3-Hydroxyanthranilate => Cinnavalininate. 2 3-Hydroxyanthranilate + 4 Oxygen <=> Cinnavalininate + 2 Superoxide + 2 Hydrogen peroxide + 2 H+ (R02670, EC 1.11.1.21, 1.11.1.6). Catalysed by catalase: FH974_16050; catalase-peroxidase: katG (FH974_06310).
- Indole-3-acetaldehyde => Indole-3-acetate. Indole-3-acetaldehyde + NAD+ + H2O <=> Indole-3-acetate + NADH + H+ (R02678, EC 1.2.1.3). Catalysed by aldehyde dehydrogenase (NAD+): FH974_08090.
- 2-Oxoadipate => Glutaryl-CoA. 2-Oxoadipate + CoA + NAD+ <=> Glutaryl-CoA + CO2 + NADH + H+ (R01933, EC 1.2.1.-). Catalysed by dihydrolipoyl dehydrogenase: FH974_01040, lpdA (FH974_01955); 2-oxoglutarate dehydrogenase E2 component (dihydrolipoamide succinyltransferase): odhB (FH974_04730).
- Crotonoyl-CoA => (S)-3-Hydroxybutanoyl-CoA. (S)-3-Hydroxybutanoyl-CoA <=> Crotonoyl-CoA + H2O (R03026, EC 4.2.1.17). Catalysed by enoyl-CoA hydratase: FH974_25175; 3-hydroxyacyl-CoA dehydrogenase / enoyl-CoA hydratase / 3-hydroxybutyryl-CoA epimerase: fadJ (FH974_04215); 3-hydroxyacyl-CoA dehydrogenase / enoyl-CoA hydratase / 3-hydroxybutyryl-CoA epimerase / enoyl-CoA isomerase: fadB (FH974_00085).
- (S)-3-Hydroxybutanoyl-CoA => Acetoacetyl-CoA. (S)-3-Hydroxybutanoyl-CoA + NAD+ <=> Acetoacetyl-CoA + NADH + H+ (R01975, EC 1.1.1.35). Catalysed by 3-hydroxyacyl-CoA dehydrogenase / enoyl-CoA hydratase / 3-hydroxybutyryl-CoA epimerase: fadJ; 3-hydroxyacyl-CoA dehydrogenase / enoyl-CoA hydratase / 3-hydroxybutyryl-CoA epimerase / enoyl-CoA isomerase: fadB.
- Acetoacetyl-CoA => Acetyl-CoA. 2 Acetyl-CoA <=> CoA + Acetoacetyl-CoA (R00238, EC 2.3.1.9). Catalysed by acetyl-CoA C-acetyltransferase: FH974_19295, FH974_21050.
- 5-Hydroxyindoleacetaldehyde => 5-Hydroxyindoleacetate. 5-Hydroxyindoleacetaldehyde + NAD+ + H2O <=> 5-Hydroxyindoleacetate + H+ + NADH (R04903, EC 1.2.1.3). Catalysed by aldehyde dehydrogenase (NAD+): FH974_08090.
